M569_00317 targets (part 2 of 2)
Genlisea aurea, PlantRegMap

Method: promoter scan with the factor's binding motif, no further support

Genes with the motif in their promoter, continued:
M569_08795, M569_08803, M569_08804, M569_08805, M569_08806, M569_08817, M569_08823, M569_08830, M569_08842, M569_08845, M569_08848, M569_08853, M569_08867, M569_08884, M569_08886, M569_08890, M569_08891, M569_08892, M569_08895, M569_08897, M569_08900, M569_08906, M569_08923, M569_08925, M569_08927,
M569_08932, M569_08943, M569_08945, M569_08948, M569_08949, M569_08952, M569_08971, M569_08976, M569_08979, M569_08986, M569_08991, M569_08993, M569_08994, M569_08996, M569_08998, M569_08999, M569_09000, M569_09003, M569_09005, M569_09007, M569_09008, M569_09011, M569_09013, M569_09019, M569_09021,
M569_09023, M569_09025, M569_09040, M569_09042, M569_09043, M569_09045, M569_09050, M569_09053, M569_09057, M569_09058, M569_09063, M569_09068, M569_09071, M569_09073, M569_09074, M569_09079, M569_09082, M569_09085, M569_09086, M569_09087, M569_09097, M569_09098, M569_09110, M569_09128, M569_09135,
M569_09138, M569_09142, M569_09151, M569_09152, M569_09154, M569_09156, M569_09160, M569_09161, M569_09167, M569_09170, M569_09174, M569_09179, M569_09200, M569_09203, M569_09204, M569_09207, M569_09216, M569_09218, M569_09219, M569_09222, M569_09223, M569_09224, M569_09226, M569_09234, M569_09236,
M569_09237, M569_09240, M569_09246, M569_09248, M569_09250, M569_09258, M569_09259, M569_09274, M569_09275, M569_09280, M569_09282, M569_09290, M569_09295, M569_09300, M569_09302, M569_09309, M569_09311, M569_09312, M569_09316, M569_09320, M569_09323, M569_09324, M569_09325, M569_09334, M569_09339,
M569_09341, M569_09344, M569_09348, M569_09349, M569_09350, M569_09352, M569_09355, M569_09356, M569_09358, M569_09360, M569_09366, M569_09371, M569_09372, M569_09373, M569_09376, M569_09377, M569_09388, M569_09392, M569_09393, M569_09394, M569_09403, M569_09411, M569_09413, M569_09415, M569_09418,
M569_09419, M569_09423, M569_09426, M569_09430, M569_09438, M569_09439, M569_09440, M569_09441, M569_09442, M569_09445, M569_09453, M569_09459, M569_09460, M569_09467, M569_09469, M569_09477, M569_09484, M569_09490, M569_09494, M569_09496, M569_09500, M569_09504, M569_09506, M569_09507, M569_09514,
M569_09516, M569_09519, M569_09521, M569_09522, M569_09523, M569_09527, M569_09529, M569_09533, M569_09540, M569_09541, M569_09552, M569_09554, M569_09555, M569_09561, M569_09564, M569_09566, M569_09567, M569_09568, M569_09569, M569_09571, M569_09581, M569_09583, M569_09585, M569_09592, M569_09595,
M569_09606, M569_09611, M569_09612, M569_09613, M569_09615, M569_09616, M569_09617, M569_09618, M569_09634, M569_09635, M569_09636, M569_09645, M569_09649, M569_09651, M569_09653, M569_09658, M569_09676, M569_09685, M569_09686, M569_09687, M569_09693, M569_09694, M569_09695, M569_09700, M569_09702,
M569_09705, M569_09715, M569_09717, M569_09721, M569_09725, M569_09739, M569_09740, M569_09741, M569_09742, M569_09743, M569_09747, M569_09753, M569_09758, M569_09760, M569_09770, M569_09771, M569_09773, M569_09774, M569_09777, M569_09790, M569_09793, M569_09795, M569_09799, M569_09801, M569_09804,
M569_09806, M569_09809, M569_09811, M569_09812, M569_09818, M569_09819, M569_09833, M569_09834, M569_09835, M569_09841, M569_09849, M569_09850, M569_09855, M569_09862, M569_09864, M569_09867, M569_09868, M569_09869, M569_09871, M569_09872, M569_09880, M569_09886, M569_09887, M569_09890, M569_09901,
M569_09905, M569_09907, M569_09910, M569_09911, M569_09915, M569_09917, M569_09919, M569_09920, M569_09922, M569_09927, M569_09928, M569_09936, M569_09937, M569_09941, M569_09947, M569_09948, M569_09949, M569_09951, M569_09952, M569_09953, M569_09956, M569_09961, M569_09966, M569_09967, M569_09968,
M569_09975, M569_09978, M569_09980, M569_09981, M569_09984, M569_09985, M569_09990, M569_09998, M569_09999, M569_10001, M569_10008, M569_10013, M569_10014, M569_10015, M569_10016, M569_10021, M569_10023, M569_10024, M569_10032, M569_10034, M569_10035, M569_10046, M569_10049, M569_10055, M569_10056,
M569_10057, M569_10063, M569_10064, M569_10067, M569_10070, M569_10071, M569_10078, M569_10082, M569_10088, M569_10102, M569_10106, M569_10110, M569_10113, M569_10115, M569_10116, M569_10118, M569_10121, M569_10122, M569_10123, M569_10127, M569_10128, M569_10130, M569_10137, M569_10140, M569_10144,
M569_10145, M569_10150, M569_10151, M569_10153, M569_10155, M569_10159, M569_10181, M569_10191, M569_10193, M569_10194, M569_10195, M569_10198, M569_10203, M569_10204, M569_10210, M569_10212, M569_10213, M569_10222, M569_10225, M569_10231, M569_10233, M569_10234, M569_10235, M569_10236, M569_10238,
M569_10240, M569_10247, M569_10252, M569_10253, M569_10255, M569_10257, M569_10258, M569_10264, M569_10266, M569_10269, M569_10275, M569_10282, M569_10285, M569_10288, M569_10318, M569_10323, M569_10325, M569_10336, M569_10337, M569_10345, M569_10346, M569_10349, M569_10352, M569_10357, M569_10358,
M569_10363, M569_10364, M569_10366, M569_10380, M569_10382, M569_10385, M569_10389, M569_10408, M569_10413, M569_10415, M569_10421, M569_10422, M569_10437, M569_10442, M569_10444, M569_10446, M569_10447, M569_10456, M569_10482, M569_10483, M569_10488, M569_10489, M569_10504, M569_10511, M569_10513,
M569_10516, M569_10517, M569_10550, M569_10551, M569_10552, M569_10553, M569_10557, M569_10561, M569_10564, M569_10570, M569_10581, M569_10584, M569_10586, M569_10587, M569_10591, M569_10592, M569_10596, M569_10597, M569_10604, M569_10605, M569_10606, M569_10608, M569_10610, M569_10612, M569_10613,
M569_10615, M569_10616, M569_10619, M569_10621, M569_10642, M569_10645, M569_10646, M569_10647, M569_10653, M569_10654, M569_10660, M569_10661, M569_10662, M569_10664, M569_10665, M569_10666, M569_10670, M569_10674, M569_10675, M569_10678, M569_10687, M569_10693, M569_10711, M569_10712, M569_10714,
M569_10716, M569_10718, M569_10720, M569_10737, M569_10744, M569_10745, M569_10758, M569_10767, M569_10772, M569_10775, M569_10779, M569_10782, M569_10791, M569_10792, M569_10793, M569_10798, M569_10803, M569_10804, M569_10805, M569_10815, M569_10823, M569_10824, M569_10829, M569_10844, M569_10850,
M569_10855, M569_10860, M569_10863, M569_10864, M569_10865, M569_10874, M569_10875, M569_10877, M569_10881, M569_10883, M569_10884, M569_10890, M569_10892, M569_10910, M569_10912, M569_10917, M569_10918, M569_10921, M569_10923, M569_10925, M569_10928, M569_10935, M569_10941, M569_10945, M569_10962,
M569_10964, M569_10967, M569_10968, M569_10978, M569_10989, M569_10990, M569_10997, M569_11003, M569_11006, M569_11015, M569_11021, M569_11022, M569_11025, M569_11029, M569_11031, M569_11034, M569_11037, M569_11044, M569_11048, M569_11049, M569_11055, M569_11056, M569_11058, M569_11061, M569_11062,
M569_11081, M569_11092, M569_11094, M569_11109, M569_11110, M569_11111, M569_11116, M569_11118, M569_11122, M569_11132, M569_11134, M569_11135, M569_11138, M569_11140, M569_11148, M569_11149, M569_11153, M569_11158, M569_11160, M569_11173, M569_11176, M569_11177, M569_11185, M569_11192, M569_11208,
M569_11211, M569_11213, M569_11217, M569_11222, M569_11226, M569_11228, M569_11241, M569_11246, M569_11247, M569_11262, M569_11267, M569_11274, M569_11277, M569_11278, M569_11279, M569_11281, M569_11282, M569_11285, M569_11286, M569_11287, M569_11288, M569_11293, M569_11294, M569_11295, M569_11311,
M569_11312, M569_11315, M569_11317, M569_11318, M569_11320, M569_11323, M569_11331, M569_11333, M569_11341, M569_11347, M569_11352, M569_11355, M569_11363, M569_11370, M569_11380, M569_11385, M569_11390, M569_11394, M569_11397, M569_11406, M569_11407, M569_11409, M569_11410, M569_11413, M569_11414,
M569_11415, M569_11416, M569_11418, M569_11421, M569_11422, M569_11424, M569_11426, M569_11430, M569_11434, M569_11435, M569_11440, M569_11444, M569_11445, M569_11459, M569_11461, M569_11472, M569_11473, M569_11476, M569_11479, M569_11480, M569_11486, M569_11492, M569_11500, M569_11508, M569_11509,
M569_11514, M569_11521, M569_11524, M569_11525, M569_11526, M569_11550, M569_11552, M569_11553, M569_11559, M569_11560, M569_11564, M569_11572, M569_11575, M569_11576, M569_11578, M569_11581, M569_11587, M569_11588, M569_11589, M569_11593, M569_11601, M569_11609, M569_11615, M569_11631, M569_11632,
M569_11633, M569_11634, M569_11635, M569_11637, M569_11638, M569_11641, M569_11647, M569_11649, M569_11650, M569_11653, M569_11661, M569_11664, M569_11667, M569_11668, M569_11671, M569_11675, M569_11680, M569_11691, M569_11692, M569_11693, M569_11694, M569_11697, M569_11699, M569_11700, M569_11711,
M569_11717, M569_11720, M569_11730, M569_11733, M569_11734, M569_11736, M569_11738, M569_11745, M569_11746, M569_11748, M569_11753, M569_11756, M569_11757, M569_11758, M569_11759, M569_11763, M569_11767, M569_11769, M569_11783, M569_11793, M569_11798, M569_11807, M569_11809, M569_11813, M569_11814,
M569_11827, M569_11828, M569_11836, M569_11838, M569_11841, M569_11842, M569_11846, M569_11851, M569_11852, M569_11861, M569_11865, M569_11866, M569_11870, M569_11871, M569_11873, M569_11878, M569_11883, M569_11887, M569_11901, M569_11907, M569_11909, M569_11917, M569_11918, M569_11930, M569_11931,
M569_11946, M569_11966, M569_11974, M569_11976, M569_11977, M569_11982, M569_11986, M569_11988, M569_11994, M569_11995, M569_11996, M569_12003, M569_12005, M569_12011, M569_12014, M569_12053, M569_12062, M569_12067, M569_12068, M569_12084, M569_12091, M569_12095, M569_12097, M569_12101, M569_12102,
M569_12105, M569_12106, M569_12108, M569_12109, M569_12111, M569_12114, M569_12123, M569_12125, M569_12128, M569_12129, M569_12131, M569_12135, M569_12136, M569_12142, M569_12145, M569_12147, M569_12148, M569_12149, M569_12150, M569_12153, M569_12154, M569_12155, M569_12157, M569_12163, M569_12164,
M569_12165, M569_12173, M569_12176, M569_12183, M569_12185, M569_12196, M569_12214, M569_12217, M569_12220, M569_12225, M569_12227, M569_12233, M569_12234, M569_12235, M569_12246, M569_12263, M569_12272, M569_12281, M569_12282, M569_12284, M569_12286, M569_12287, M569_12290, M569_12291, M569_12298,
M569_12299, M569_12300, M569_12301, M569_12302, M569_12306, M569_12307, M569_12308, M569_12309, M569_12310, M569_12313, M569_12319, M569_12322, M569_12323, M569_12331, M569_12337, M569_12350, M569_12356, M569_12362, M569_12370, M569_12371, M569_12386, M569_12387, M569_12389, M569_12390, M569_12395,
M569_12397, M569_12399, M569_12415, M569_12421, M569_12431, M569_12433, M569_12437, M569_12443, M569_12444, M569_12448, M569_12449, M569_12450, M569_12452, M569_12455, M569_12457, M569_12463, M569_12464, M569_12465, M569_12468, M569_12469, M569_12470, M569_12476, M569_12477, M569_12481, M569_12482,
M569_12488, M569_12494, M569_12497, M569_12498, M569_12501, M569_12504, M569_12506, M569_12507, M569_12510, M569_12520, M569_12523, M569_12532, M569_12537, M569_12538, M569_12540, M569_12542, M569_12565, M569_12575, M569_12578, M569_12580, M569_12592, M569_12593, M569_12601, M569_12604, M569_12609,
M569_12615, M569_12617, M569_12625, M569_12629, M569_12640, M569_12660, M569_12663, M569_12668, M569_12674, M569_12675, M569_12677, M569_12682, M569_12683, M569_12687, M569_12689, M569_12702, M569_12704, M569_12708, M569_12717, M569_12718, M569_12720, M569_12721, M569_12724, M569_12732, M569_12735,
M569_12736, M569_12740, M569_12741, M569_12744, M569_12745, M569_12748, M569_12749, M569_12756, M569_12759, M569_12762, M569_12770, M569_12771, M569_12776, M569_12778, M569_12781, M569_12782, M569_12787, M569_12791, M569_12801, M569_12807, M569_12810, M569_12823, M569_12834, M569_12835, M569_12837,
M569_12847, M569_12850, M569_12851, M569_12856, M569_12858, M569_12861, M569_12876, M569_12878, M569_12880, M569_12888, M569_12889, M569_12893, M569_12896, M569_12897, M569_12901, M569_12915, M569_12917, M569_12919, M569_12930, M569_12934, M569_12935, M569_12950, M569_12951, M569_12954, M569_12956,
M569_12957, M569_12960, M569_12962, M569_12970, M569_12971, M569_12974, M569_12986, M569_12987, M569_12988, M569_12990, M569_12991, M569_12992, M569_12993, M569_13006, M569_13007, M569_13012, M569_13013, M569_13017, M569_13023, M569_13031, M569_13037, M569_13038, M569_13039, M569_13043, M569_13045,
M569_13047, M569_13048, M569_13051, M569_13052, M569_13065, M569_13067, M569_13078, M569_13082, M569_13085, M569_13090, M569_13094, M569_13098, M569_13099, M569_13103, M569_13104, M569_13105, M569_13106, M569_13107, M569_13109, M569_13117, M569_13122, M569_13133, M569_13134, M569_13135, M569_13136,
M569_13140, M569_13141, M569_13143, M569_13146, M569_13152, M569_13159, M569_13160, M569_13163, M569_13176, M569_13185, M569_13186, M569_13205, M569_13215, M569_13218, M569_13224, M569_13225, M569_13229, M569_13236, M569_13250, M569_13254, M569_13259, M569_13260, M569_13263, M569_13265, M569_13272,
M569_13276, M569_13285, M569_13288, M569_13289, M569_13300, M569_13310, M569_13318, M569_13328, M569_13331, M569_13334, M569_13344, M569_13345, M569_13346, M569_13348, M569_13350, M569_13353, M569_13355, M569_13357, M569_13360, M569_13368, M569_13371, M569_13376, M569_13377, M569_13384, M569_13386,
M569_13387, M569_13394, M569_13397, M569_13400, M569_13403, M569_13407, M569_13411, M569_13415, M569_13416, M569_13421, M569_13423, M569_13439, M569_13441, M569_13447, M569_13469, M569_13470, M569_13475, M569_13479, M569_13480, M569_13483, M569_13490, M569_13493, M569_13495, M569_13510, M569_13512,
M569_13514, M569_13515, M569_13516, M569_13523, M569_13525, M569_13534, M569_13536, M569_13539, M569_13542, M569_13548, M569_13558, M569_13562, M569_13564, M569_13566, M569_13574, M569_13580, M569_13581, M569_13585, M569_13588, M569_13590, M569_13591, M569_13594, M569_13597, M569_13599, M569_13611,
M569_13614, M569_13615, M569_13616, M569_13617, M569_13631, M569_13638, M569_13644, M569_13646, M569_13650, M569_13655, M569_13656, M569_13682, M569_13683, M569_13690, M569_13691, M569_13699, M569_13701, M569_13702, M569_13703, M569_13717, M569_13726, M569_13749, M569_13750, M569_13764, M569_13765,
M569_13766, M569_13769, M569_13770, M569_13775, M569_13790, M569_13793, M569_13794, M569_13801, M569_13811, M569_13812, M569_13813, M569_13818, M569_13823, M569_13827, M569_13834, M569_13835, M569_13840, M569_13842, M569_13846, M569_13852, M569_13856, M569_13857, M569_13858, M569_13859, M569_13861,
M569_13866, M569_13867, M569_13870, M569_13875, M569_13880, M569_13882, M569_13891, M569_13896, M569_13901, M569_13902, M569_13903, M569_13916, M569_13921, M569_13922, M569_13923, M569_13930, M569_13949, M569_13960, M569_13961, M569_13969, M569_13970, M569_13971, M569_13985, M569_13986, M569_13990,
M569_13991, M569_13992, M569_13993, M569_13995, M569_13996, M569_14000, M569_14001, M569_14005, M569_14006, M569_14008, M569_14012, M569_14016, M569_14017, M569_14026, M569_14031, M569_14033, M569_14040, M569_14062, M569_14065, M569_14066, M569_14067, M569_14077, M569_14093, M569_14094, M569_14098,
M569_14099, M569_14101, M569_14107, M569_14115, M569_14124, M569_14125, M569_14133, M569_14134, M569_14139, M569_14151, M569_14161, M569_14162, M569_14163, M569_14164, M569_14170, M569_14172, M569_14179, M569_14184, M569_14186, M569_14193, M569_14200, M569_14202, M569_14211, M569_14212, M569_14219,
M569_14220, M569_14222, M569_14226, M569_14231, M569_14232, M569_14234, M569_14237, M569_14244, M569_14246, M569_14247, M569_14248, M569_14253, M569_14254, M569_14263, M569_14264, M569_14270, M569_14271, M569_14272, M569_14288, M569_14290, M569_14291, M569_14304, M569_14307, M569_14311, M569_14322,
M569_14323, M569_14327, M569_14328, M569_14340, M569_14347, M569_14351, M569_14353, M569_14357, M569_14360, M569_14361, M569_14362, M569_14365, M569_14366, M569_14367, M569_14372, M569_14376, M569_14389, M569_14396, M569_14397, M569_14401, M569_14403, M569_14407, M569_14410, M569_14413, M569_14415,
M569_14427, M569_14430, M569_14432, M569_14442, M569_14445, M569_14459, M569_14461, M569_14462, M569_14465, M569_14469, M569_14470, M569_14472, M569_14478, M569_14479, M569_14481, M569_14482, M569_14483, M569_14488, M569_14492, M569_14494, M569_14495, M569_14505, M569_14506, M569_14507, M569_14510,
M569_14515, M569_14524, M569_14532, M569_14533, M569_14539, M569_14540, M569_14541, M569_14546, M569_14547, M569_14548, M569_14549, M569_14552, M569_14555, M569_14561, M569_14562, M569_14563, M569_14568, M569_14571, M569_14576, M569_14577, M569_14586, M569_14591, M569_14592, M569_14595, M569_14596,
M569_14598, M569_14599, M569_14612, M569_14623, M569_14625, M569_14631, M569_14637, M569_14638, M569_14642, M569_14644, M569_14649, M569_14651, M569_14656, M569_14661, M569_14663, M569_14673, M569_14674, M569_14687, M569_14690, M569_14693, M569_14706, M569_14716, M569_14717, M569_14719, M569_14722,
M569_14725, M569_14728, M569_14732, M569_14733, M569_14737, M569_14738, M569_14741, M569_14742, M569_14744, M569_14760, M569_14768, M569_14770, M569_14772, M569_14773, M569_14776, M569_14779, M569_14781, M569_14792, M569_14793, M569_14804, M569_14805, M569_14814, M569_14815, M569_14818, M569_14819,
M569_14823, M569_14824, M569_14827, M569_14828, M569_14834, M569_14836, M569_14846, M569_14853, M569_14863, M569_14864, M569_14865, M569_14870, M569_14873, M569_14874, M569_14875, M569_14879, M569_14881, M569_14883, M569_14884, M569_14892, M569_14894, M569_14899, M569_14901, M569_14906, M569_14907,
M569_14908, M569_14910, M569_14913, M569_14914, M569_14915, M569_14918, M569_14919, M569_14922, M569_14924, M569_14925, M569_14926, M569_14927, M569_14928, M569_14936, M569_14951, M569_14952, M569_14953, M569_14961, M569_14988, M569_14989, M569_14991, M569_14994, M569_14996, M569_14998, M569_15000,
M569_15010, M569_15016, M569_15017, M569_15020, M569_15024, M569_15033, M569_15041, M569_15047, M569_15052, M569_15054, M569_15060, M569_15068, M569_15070, M569_15072, M569_15073, M569_15074, M569_15077, M569_15084, M569_15091, M569_15092, M569_15096, M569_15101, M569_15106, M569_15119, M569_15122,
M569_15131, M569_15136, M569_15144, M569_15146, M569_15149, M569_15155, M569_15158, M569_15159, M569_15170, M569_15173, M569_15175, M569_15183, M569_15186, M569_15195, M569_15196, M569_15200, M569_15201, M569_15202, M569_15210, M569_15211, M569_15213, M569_15217, M569_15220, M569_15235, M569_15242,
M569_15244, M569_15248, M569_15250, M569_15251, M569_15260, M569_15261, M569_15263, M569_15264, M569_15265, M569_15269, M569_15280, M569_15281, M569_15292, M569_15294, M569_15302, M569_15311, M569_15314, M569_15315, M569_15325, M569_15326, M569_15329, M569_15336, M569_15342, M569_15348, M569_15368,
M569_15377, M569_15378, M569_15396, M569_15398, M569_15400, M569_15401, M569_15403, M569_15422, M569_15429, M569_15430, M569_15432, M569_15435, M569_15446, M569_15449, M569_15453, M569_15457, M569_15458, M569_15461, M569_15471, M569_15478, M569_15482, M569_15488, M569_15489, M569_15490, M569_15493,
M569_15503, M569_15516, M569_15521, M569_15522, M569_15523, M569_15537, M569_15547, M569_15551, M569_15559, M569_15560, M569_15572, M569_15576, M569_15582, M569_15587, M569_15595, M569_15601, M569_15607, M569_15610, M569_15612, M569_15615, M569_15616, M569_15623, M569_15626, M569_15640, M569_15646,
M569_15648, M569_15649, M569_15657, M569_15666, M569_15675, M569_15680, M569_15681, M569_15688, M569_15689, M569_15690, M569_15693, M569_15694, M569_15695, M569_15697, M569_15698, M569_15703, M569_15706, M569_15708, M569_15711, M569_15712, M569_15713, M569_15714, M569_15717, M569_15725, M569_15730,
M569_15731, M569_15739, M569_15741, M569_15745, M569_15758, M569_15777, M569_15779, M569_15783, M569_15788, M569_15792, M569_15794, M569_15796, M569_15797, M569_15801, M569_15810, M569_15811, M569_15824, M569_15828, M569_15833, M569_15838, M569_15842, M569_15846, M569_15850, M569_15851, M569_15852,
M569_15857, M569_15862, M569_15863, M569_15866, M569_15876, M569_15878, M569_15880, M569_15891, M569_15893, M569_15900, M569_15904, M569_15905, M569_15928, M569_15929, M569_15931, M569_15937, M569_15941, M569_15942, M569_15955, M569_15972, M569_15979, M569_15980, M569_15983, M569_15991, M569_15996,
M569_16008, M569_16014, M569_16016, M569_16026, M569_16034, M569_16043, M569_16044, M569_16045, M569_16046, M569_16049, M569_16050, M569_16051, M569_16056, M569_16060, M569_16065, M569_16068, M569_16078, M569_16080, M569_16086, M569_16090, M569_16096, M569_16098, M569_16099, M569_16106, M569_16108,
M569_16114, M569_16116, M569_16128, M569_16130, M569_16137, M569_16144, M569_16151, M569_16160, M569_16161, M569_16167, M569_16169, M569_16176, M569_16177, M569_16184, M569_16193, M569_16196, M569_16200, M569_16202, M569_16203, M569_16204, M569_16205, M569_16206, M569_16207, M569_16215, M569_16216,
M569_16236, M569_16246, M569_16250, M569_16258, M569_16282, M569_16293, M569_16301, M569_16311, M569_16322, M569_16327, M569_16328, M569_16329, M569_16330, M569_16332, M569_16333, M569_16335, M569_16342, M569_16343, M569_16348, M569_16357, M569_16365, M569_16368, M569_16369, M569_16373, M569_16391,
M569_16394, M569_16398, M569_16402, M569_16406, M569_16411, M569_16429, M569_16433, M569_16438, M569_16439, M569_16441, M569_16457, M569_16458, M569_16470, M569_16472, M569_16474, M569_16495, M569_16496, M569_16510, M569_16511, M569_16512, M569_16515, M569_16517, M569_16519, M569_16521, M569_16528,
M569_16533, M569_16538, M569_16540, M569_16549, M569_16552, M569_16555, M569_16556, M569_16558, M569_16559, M569_16563, M569_16567, M569_16570, M569_16578, M569_16579, M569_16586, M569_16593, M569_16594, M569_16597, M569_16600, M569_16603, M569_16614, M569_16615, M569_16628, M569_16633, M569_16640,
M569_16643, M569_16644, M569_16647, M569_16652, M569_16665, M569_16678, M569_16681, M569_16693, M569_16698, M569_16702, M569_16705, M569_16709, M569_16710, M569_16712, M569_16713, M569_16714, M569_16717, M569_16740, M569_16748, M569_16751, M569_16752, M569_16754, M569_16757, M569_16758, M569_16783,
M569_16784, M569_16801, M569_16804, M569_16805, M569_16824, M569_16834, M569_16838, M569_16839, M569_16842, M569_16846, M569_16847, M569_16848, M569_16849, M569_16857, M569_16864, M569_16866, M569_16868, M569_16869, M569_16871, M569_16874, M569_16881, M569_16921, M569_16922, M569_16924, M569_16930,
M569_16938, M569_16946, M569_16959, M569_16965, M569_16966, M569_16969, M569_16971, M569_16973, M569_16980, M569_16981, M569_16986, M569_16987, M569_16988, M569_16989, M569_16996, M569_17004, M569_17007, M569_17015, M569_17048, M569_17053, M569_17058, M569_17060, M569_17061, M569_17071, M569_17072,
M569_17074, M569_17078, M569_17079, M569_17081, M569_17082, M569_17090, M569_17095, M569_17105, M569_17110, M569_17116, M569_17129, M569_17130, M569_17134, M569_17143, M569_17146, M569_17153, M569_17169, M569_17171, M569_17184, M569_17199, M569_17210, M569_17221, M569_17223, M569_17227, M569_17230,
M569_17240, M569_17244, M569_17246, M569_17250, M569_17255, M569_17259, M569_17260, M569_17261, M569_17279, M569_17295, M569_17296, M569_17301, M569_17305, M569_17307, M569_17311, M569_17313, M569_17314, M569_17315, M569_17319, M569_17320, M569_17346, M569_17347, M569_17348, M569_17350, M569_17362,
M569_17368, M569_17373, M569_17375, M569_17381, M569_17386, M569_17388, M569_17393, M569_17397, M569_17409, M569_17410, M569_17419, M569_17424, M569_17425, M569_17430, M569_17431, M569_17432, M569_17434, M569_17440, M569_17442, M569_17448, M569_17455, M569_17462, M569_17463, M569_17472, M569_17474,
M569_17484, M569_17485, M569_17505, M569_17510, M569_17513, M569_17521, M569_17522, M569_17529, M569_17533, M569_17536, M569_17537, M569_17542, M569_17550, M569_17555, M569_17563, M569_17565, M569_17580, M569_17582, M569_17592, M569_17594, M569_17596, M569_17598, M569_17608, M569_17618, M569_17619,
M569_17628, M569_17635, M569_17636, M569_17638, M569_17655, M569_17662, M569_17666, M569_17670, M569_17672, M569_17679, M569_17687, M569_17700, M569_17701, M569_17713
